# Glycine, serine and threonine metabolism - Capra hircus (goat)
KEGG pathway chx00260
Organism: Capra hircus (goat) (Eukaryotes > Animals > Mammals > Artiodactyla)
Projected from a reference pathway through KEGG orthologs, so not all of it need apply to this organism.
Class: Metabolism > Amino acid metabolism

Serine is derived from 3-phospho-D-glycerate, an intermediate of glycolysis, and glycine is derived from serine. Threonine is an essential amino acid, which animals cannot synthesize. In bacteria and plants, threonine is derived from aspartate.

## Serine biosynthesis, glycerate-3P => serine (module M00020, complete in this genome)
1) 3-Phospho-D-glycerate <=> 3-Phosphonooxypyruvate. 3-Phospho-D-glycerate + NAD+ <=> 3-Phosphonooxypyruvate + NADH + H+ (R01513, EC 1.1.1.95). Catalysed by D-3-phosphoglycerate dehydrogenase / 2-oxoglutarate reductase: PHGDH (102178128).
2) 3-Phosphonooxypyruvate <=> O-Phospho-L-serine. O-Phospho-L-serine + 2-Oxoglutarate <=> 3-Phosphonooxypyruvate + L-Glutamate (R04173, EC 2.6.1.52). Catalysed by phosphoserine aminotransferase: PSAT1 (102190784).
3) O-Phospho-L-serine => L-Serine. O-Phospho-L-serine + H2O <=> L-Serine + Orthophosphate (R00582, EC 3.1.3.3). Catalysed by phosphoserine phosphatase: PSPH (102184397).

## Betaine biosynthesis, choline => betaine (module M00555, complete in this genome)
1) Choline => Betaine aldehyde. Choline + Acceptor <=> Betaine aldehyde + Reduced acceptor (R01025, EC 1.1.99.1). Catalysed by choline dehydrogenase: CHDH (102174168).
2) Betaine aldehyde => Betaine. Betaine aldehyde + NAD+ + H2O <=> Betaine + NADH + 2 H+ (R02565, EC 1.2.1.8). Catalysed by aldehyde dehydrogenase family 7 member A1: ALDH7A1 (102187125). Alternatively: Betaine aldehyde + NADP+ + H2O <=> Betaine + NADPH + 2 H+ (R02566, EC 1.2.1.8). Catalysed by aldehyde dehydrogenase family 7 member A1: ALDH7A1.

## Glycine cleavage system (module M00621, complete in this genome)
1) Glycine + Lipoylprotein <=> [Protein]-S8-aminomethyldihydrolipoyllysine + CO2 (R03425, EC 1.4.4.2). Catalysed by glycine cleavage system P protein (glycine dehydrogenase): GLDC (102174205).
2) [Protein]-S8-aminomethyldihydrolipoyllysine + Tetrahydrofolate <=> Dihydrolipoylprotein + 5,10-Methylenetetrahydrofolate + Ammonia (R04125, EC 2.1.2.10). Catalysed by glycine cleavage system T protein (aminomethyltransferase): AMT (102180265).
3) Dihydrolipoylprotein => Lipoylprotein. Dihydrolipoylprotein + NAD+ <=> Lipoylprotein + NADH + H+ (R03815, EC 1.8.1.4). Catalysed by dihydrolipoyl dehydrogenase: DLD (102176387).
4) From the substrate of step 2: Glycine + Tetrahydrofolate => Ammonia + 5,10-Methylenetetrahydrofolate. Glycine + Tetrahydrofolate + NAD+ <=> 5,10-Methylenetetrahydrofolate + Ammonia + CO2 + NADH + H+ (R01221, EC 1.4.1.27). Catalysed by glycine cleavage system P protein (glycine dehydrogenase): GLDC; dihydrolipoyl dehydrogenase: DLD; glycine cleavage system T protein (aminomethyltransferase): AMT; glycine cleavage system H protein: GCSH (102180872), 108634030.

## Betaine metabolism, animals, betaine => glycine (module M00974, complete in this genome)
1) Betaine => N,N-Dimethylglycine. Betaine + L-Homocysteine <=> N,N-Dimethylglycine + L-Methionine (R02821, EC 2.1.1.5). Catalysed by betaine-homocysteine S-methyltransferase: 102175297.
2) N,N-Dimethylglycine => Sarcosine. N,N-Dimethylglycine + Tetrahydrofolate + Electron-transferring flavoprotein <=> Sarcosine + 5,10-Methylenetetrahydrofolate + Reduced electron-transferring flavoprotein (R01565, EC 1.5.8.4). Catalysed by dimethylglycine dehydrogenase: DMGDH (102189681).
3) Sarcosine => Glycine. Sarcosine + Tetrahydrofolate + Electron-transferring flavoprotein <=> Glycine + 5,10-Methylenetetrahydrofolate + Reduced electron-transferring flavoprotein (R00611, EC 1.5.8.3). Catalysed by sarcosine dehydrogenase: SARDH (102176539).

## Cysteine biosynthesis, homocysteine + serine => cysteine (module M00338, complete in this genome)
1) L-Serine + L-Homocysteine => L-Cystathionine. L-Serine + L-Homocysteine <=> L-Cystathionine + H2O (R01290, EC 4.2.1.22). Catalysed by cystathionine beta-synthase: CBS (102184667).
2) L-Cystathionine <=> L-Cysteine. L-Cystathionine + H2O <=> L-Cysteine + Ammonia + 2-Oxobutanoate (R01001, EC 4.4.1.1). Catalysed by cystathionine gamma-lyase: CTH (102172231).

## Creatine pathway (module M00047, complete in this genome)
1) L-Arginine => Guanidinoacetate. L-Arginine + Glycine <=> L-Ornithine + Guanidinoacetate (R00565, EC 2.1.4.1). Catalysed by glycine amidinotransferase: GATM (102184628).
2) Guanidinoacetate => Creatine. S-Adenosyl-L-methionine + Guanidinoacetate <=> S-Adenosyl-L-homocysteine + Creatine (R01883, EC 2.1.1.2). Catalysed by guanidinoacetate N-methyltransferase: GAMT (102176603).
3) Creatine => Phosphocreatine. ATP + Creatine <=> ADP + Phosphocreatine (R01881, EC 2.7.3.2). Catalysed by creatine kinase: CKMT2 (102171870), CKMT1A (102183273), CKB (106503387); creatine kinase M-type: CKM (102170262).
4) Phosphocreatine => Creatinine. Phosphocreatine <=> Creatinine + Orthophosphate (R07420). Non-enzymatic.

## Further reactions
- Sarcosine => Glycine. Sarcosine + H2O + Oxygen <=> Glycine + Formaldehyde + Hydrogen peroxide (R00610, EC 1.5.3.1). Catalysed by sarcosine oxidase / L-pipecolate oxidase: PIPOX (102169216).
- Glycine <=> L-Serine. 5,10-Methylenetetrahydrofolate + Glycine + H2O <=> Tetrahydrofolate + L-Serine (R00945, EC 2.1.2.1). Catalysed by glycine hydroxymethyltransferase: SHMT1 (102168386), SHMT2 (102179919).
- L-Serine => Pyruvate. L-Serine <=> Pyruvate + Ammonia (R00220, EC 4.3.1.17, 4.3.1.19). Catalysed by L-serine/L-threonine ammonia-lyase: SDSL (102187342), SDS (102187618).
- L-Threonine <=> Glycine. L-Threonine <=> Glycine + Acetaldehyde (R00751, EC 4.1.2.48). Catalysed by threonine aldolase: 102179594.
- Glycine => Glyoxylate. Glycine + H2O + Oxygen <=> Glyoxylate + Ammonia + Hydrogen peroxide (R00366, EC 1.4.3.3). Catalysed by D-amino-acid oxidase: DAO (102179224).
- Glycine <=> Sarcosine. S-Adenosyl-L-methionine + Glycine <=> S-Adenosyl-L-homocysteine + Sarcosine (R00367, EC 2.1.1.20). Catalysed by glycine N-methyltransferase: 102170645.
- Glycine <=> L-2-Amino-3-oxobutanoic acid. Acetyl-CoA + Glycine <=> CoA + L-2-Amino-3-oxobutanoic acid (R00371, EC 2.3.1.29). Catalysed by glycine C-acetyltransferase: GCAT (102178337).
- Aminoacetone => Methylglyoxal. Aminoacetone + H2O + Oxygen <=> Methylglyoxal + Ammonia + Hydrogen peroxide (R02529, EC 1.4.3.21, 1.4.3.4). Catalysed by monoamine oxidase: MAOA (102169371), 102180115, 108633215; primary-amine oxidase: 102168295, AOC2 (102168762), 102169793, 102170459, 102182869, 106501774.
- Glycine <=> Glyoxylate. Glycine + 2-Oxoglutarate <=> Glyoxylate + L-Glutamate (R00372, EC 2.6.1.44). Catalysed by alanine-glyoxylate transaminase / (R)-3-amino-2-methylpropionate-pyruvate transaminase: AGXT2 (102176828); alanine-glyoxylate transaminase / serine-glyoxylate transaminase / serine-pyruvate transaminase: AGXT (102187185).
- Glycine => 5-Aminolevulinate. Succinyl-CoA + Glycine <=> 5-Aminolevulinate + CoA + CO2 (R00830, EC 2.3.1.37). Catalysed by 5-aminolevulinate synthase: ALAS1 (100861387), ALAS2 (102175385).
- Glycine <=> L-Allothreonine. L-Allothreonine <=> Glycine + Acetaldehyde (R06171, EC 4.1.2.48). Catalysed by threonine aldolase: 102179594.
- L-Threonine => 2-Oxobutanoate. L-Threonine <=> 2-Oxobutanoate + Ammonia (R00996, EC 4.3.1.19). Catalysed by L-serine/L-threonine ammonia-lyase: SDSL, SDS.
- L-Threonine => L-2-Amino-3-oxobutanoic acid. L-Threonine + NAD+ <=> L-2-Amino-3-oxobutanoic acid + NADH + H+ (R01465, EC 1.1.1.103). Catalysed by threonine 3-dehydrogenase: 102174841.
- L-Serine <=> Hydroxypyruvate. L-Serine + Pyruvate <=> Hydroxypyruvate + L-Alanine (R00585, EC 2.6.1.51). Catalysed by alanine-glyoxylate transaminase / serine-glyoxylate transaminase / serine-pyruvate transaminase: AGXT.
- L-Serine <=> Glycine. L-Serine + Glyoxylate <=> Hydroxypyruvate + Glycine (R00588, EC 2.6.1.45). Catalysed by alanine-glyoxylate transaminase / serine-glyoxylate transaminase / serine-pyruvate transaminase: AGXT.
- L-Serine <=> D-Serine (R00589, EC 5.1.1.18). Catalysed by serine racemase: SRR (102180962).
- L-Serine => L-Cysteine. L-Serine + Hydrogen sulfide <=> L-Cysteine + H2O (R00891, EC 4.2.1.22). Catalysed by cystathionine beta-synthase: CBS.
- D-Glycerate <=> Hydroxypyruvate. D-Glycerate + NAD+ <=> Hydroxypyruvate + NADH + H+ (R01388, EC 1.1.1.81). Catalysed by glyoxylate/hydroxypyruvate reductase: GRHPR (102183324).
- D-Glycerate <=> Hydroxypyruvate. D-Glycerate + NADP+ <=> Hydroxypyruvate + NADPH + H+ (R01392, EC 1.1.1.79, 1.1.1.81). Catalysed by glyoxylate/hydroxypyruvate reductase: GRHPR.
- D-Glycerate => 2-Phospho-D-glycerate. D-Glycerate + ATP <=> 2-Phospho-D-glycerate + ADP (R08572, EC 2.7.1.165). Catalysed by glycerate 2-kinase: GLYCTK (102183921).
- 2-Phospho-D-glycerate <=> 3-Phospho-D-glycerate (R01518, EC 5.4.2.11). Catalysed by 2,3-bisphosphoglycerate-dependent phosphoglycerate mutase: PGAM2 (102169807), PGAM1 (102171124), 102188713; bisphosphoglycerate/phosphoglycerate mutase: BPGM (102187916).

## Modules complete in this genome
- Serine biosynthesis, glycerate-3P => serine (M00020)
- Cysteine biosynthesis, homocysteine + serine => cysteine (M00338)
- Creatine pathway (M00047)
- Betaine biosynthesis, choline => betaine (M00555)
- Glycine cleavage system (M00621)
- Betaine metabolism, animals, betaine => glycine (M00974)
